A KEGG organism pathway
Organism: Acinetobacter radioresistens (Prokaryotes > Bacteria > other Gammaproteobacteria > Acinetobacter)
Genes are placed on KEGG's reference pathway by orthology. The organism may not use every step.
Only part of this genome's gene assignments is listed here.

Genes
groL (DOM24_03720): chaperonin GroEL [K04077; EC 5.6.1.7]
DOM24_01055: molecular chaperone HtpG [K04079]

The pathway described above: Integrated stress response (ISR) signaling pathway - Acinetobacter radioresistens
KEGG pathway arj04156
Class: Cellular Processes > Cell growth and death
